Triacylglycerol biosynthesis in Pseudoxanthomonas wuyuanensis

Class: Glycerolipid metabolism. Proteins placed by automatic annotation (unreviewed entries).

Member: diacylglycerol O-acyltransferase (EC 2.3.1.20). Genes: SAMN06296416_101548 (A0A286CY25)
  an acyl-CoA + a 1,2-diacyl-sn-glycerol = a triacyl-sn-glycerol + CoA [RHEA:10868]
